Peptidoglycan recycling in Marinobacterium halophilum

Class: Cell wall biogenesis. Proteins placed by automatic annotation (unreviewed entries).

Member: anhydro-N-acetylmuramic acid kinase (EC 2.7.1.170). Genes: anmK (CLV44_1263, A0A2P8EM42)
  1,6-anhydro-N-acetyl-beta-muramate + ATP + H2O = N-acetyl-D-muramate 6-phosphate + ADP + H(+) [RHEA:24952]
Member: UDP-N-acetylmuramate L-alanyl-gamma-D-glutamyl-meso-2,6-diaminoheptanedioate ligase (EC 6.3.2.45). Genes: mpl (CLV44_104104, A0A2P8F190)
  UDP-N-acetyl-alpha-D-muramate + L-alanyl-gamma-D-glutamyl-meso-2,6-diaminopimelate + ATP = UDP-N-acetyl-alpha-D-muramoyl-L-alanyl-gamma-D-glutamyl-meso-2,6-diaminopimelate + ADP + phosphate + H(+) [RHEA:29563]
Other members. Genes: nagZ (CLV44_10561, A0A2P8F0C3)
